Organism: Flavobacterium fluviale. Proteins placed by automatic annotation (unreviewed entries).

Sub-pathway: protein N(6)-(lipoyl)lysine from octanoyl-[acyl-carrier-protein]
Step 1 of 2: lipoyl(octanoyl) transferase (EC 2.3.1.181). Genes: lipB (HYN86_09180, A0A344LS70)
  octanoyl-[ACP] + L-lysyl-[protein] = N(6)-octanoyl-L-lysyl-[protein] + holo-[ACP] + H(+) [RHEA:17665]
Step 2 of 2: lipoyl synthase (EC 2.8.1.8). Genes: lipA (HYN86_01125, A0A344LMY7)
  [[Fe-S] cluster scaffold protein carrying a second [4Fe-4S](2+) cluster] + N(6)-octanoyl-L-lysyl-[protein] + 2 oxidized [2Fe-2S]-[ferredoxin] + 2 S-adenosyl-L-methionine + 4 H(+) = [[Fe-S] cluster scaffold protein] + N(6)-[(R)-dihydrolipoyl]-L-lysyl-[protein] + 4 Fe(3+) + 2 hydrogen sulfide + 2 5'-deoxyadenosine + 2 L-methionine + 2 reduced [2Fe-2S]-[ferredoxin] [RHEA:16585]

Pathway: protein lipoylation via endogenous pathway (protein modification) in Flavobacterium fluviale.
